# Lipid metabolism > lipid degradation > fatty acid degradation > core beta-oxidation

Organism: Fragaria vesca
Source: MapMan bin assignment (PLAZA 5.0)

Lipid metabolism > lipid degradation > fatty acid degradation > core beta-oxidation > acyl CoA oxidase (ACX) (3):
- FvH4_1g21250
- FvH4_6g11280
- FvH4_6g26900

Lipid metabolism > lipid degradation > fatty acid degradation > core beta-oxidation > multifunctional enzyme (MFP) (2):
- FvH4_4g18500
- FvH4_1g04350

Lipid metabolism > lipid degradation > fatty acid degradation > core beta-oxidation > 3-ketoacyl-CoA thiolase (KAT) (2):
- FvH4_2g19500
- FvH4_4g00310

Identifier: 5.7.3.2
Parent bin: Lipid metabolism > lipid degradation > fatty acid degradation
Child terms with annotated genes: Lipid metabolism > lipid degradation > fatty acid degradation > core beta-oxidation > acyl CoA oxidase (ACX) (3); Lipid metabolism > lipid degradation > fatty acid degradation > core beta-oxidation > multifunctional enzyme (MFP) (2); Lipid metabolism > lipid degradation > fatty acid degradation > core beta-oxidation > 3-ketoacyl-CoA thiolase (KAT) (2)
